# RNA degradation - Sutterella megalosphaeroides
KEGG pathway sutt03018
Organism: Sutterella megalosphaeroides (Prokaryotes > Bacteria > Betaproteobacteria > Sutterella)
Projected from a reference pathway through KEGG orthologs, so not all of it need apply to this organism.
Only part of this genome's gene assignments is listed here.
Class: Genetic Information Processing > Folding, sorting and degradation

Genes:
  ppk (SUTMEG_04490): polyphosphate kinase [K00937; EC 2.7.4.1]
  pnp (SUTMEG_18750): polyribonucleotide nucleotidyltransferase [K00962; EC 2.7.7.8]
  pcnB (SUTMEG_04560): poly(A) polymerase I [K00970; EC 2.7.7.19]
  eno (SUTMEG_06270): enolase [K01689; EC 4.2.1.11]
  rho (SUTMEG_20260): transcription termination factor Rho [K03628]
  recQ (SUTMEG_02670): ATP-dependent DNA helicase RecQ [K03654; EC 5.6.2.4]
  hfq (SUTMEG_19510): host factor-I protein [K03666]
  dnaK (SUTMEG_20910): molecular chaperone DnaK [K04043]
  groL (SUTMEG_03810): 60 kDa chaperonin [K04077; EC 5.6.1.7]
  cshA (SUTMEG_01010): DEAD-box ATP-dependent RNA helicase CshA [K05592; EC 5.6.2.7]
  SUTMEG_06480: hypothetical protein [K08300; EC 3.1.26.12]
  rhlE (SUTMEG_05890): ATP-dependent RNA helicase RhlE [K11927; EC 5.6.2.7]
  SUTMEG_19320: hypothetical protein [K12573; EC 3.1.13.1]
  SUTMEG_01390: polyphosphate kinase 2 [K22468; EC 2.7.4.34]
  SUTMEG_10610: polyphosphate kinase 2 [K22468; EC 2.7.4.34]
